# Lipid metabolism > glycerolipid biosynthesis > cardiolipin > cardiolipin synthase

Organism: Micromonas commoda
Source: MapMan bin assignment (PLAZA 5.0)

Genes assigned to this bin (1):
- MCO12G236

Identifier: 5.2.8.1
Parent bin: Lipid metabolism > glycerolipid biosynthesis > cardiolipin
